Heme A biosynthesis in Paenirhodobacter huangdaonensis

Class: Porphyrin-containing compound metabolism. Proteins placed by automatic annotation (unreviewed entries).

Sub-pathway: heme A from heme O
Step 1 of 1: heme a synthase (EC 1.17.99.9). Genes: ctaA (EOW66_16980, A0A443LJ59)
  Fe(II)-heme o + 2 A + H2O = Fe(II)-heme a + 2 AH2 [RHEA:63388]
